Organism: Paraprevotella xylaniphila YIT 11841
Category: Metabolic
Propagated by homology from PW002064

Reactions among these elements:
1. D-glucosamine 6-phosphate <=> Glucosamine-1P; catalysed by phosphoglucosamine mutase

Proteins:
ATP-dependent DNA helicase recQ; Imidazole glycerol phosphate synthase subunit hisH; Glutamine-dependent NAD(+) synthetase; Phosphoglucosamine mutase; Oxidoreductase

Genes in the diagram:
HMPREF9442_01388, HMPREF9442_01691, HMPREF9442_00185, hisH, nadE, HMPREF9442_02372

Compounds and other labels in the diagram:
1,6-anhydro-N-acetyl-β-muramate; Acetic acid; Acetyl-CoA; Adenosine diphosphate; Adenosine triphosphate; Coenzyme A; D-glucosamine 6-phosphate; D-Lactic acid; diphosphate; FAD; GlcNAc-1,6-anhMurNAc-L-Ala-?-D-Glu-DAP-D-Ala; Glucosamine-1P; Hydrogen Ion; L-Ala-γ-D-Glu-DAP-D-Ala; Lipopolysaccharide; N-Acetyl-D-glucosamine; N-Acetyl-D-Glucosamine 6-Phosphate; N-Acetyl-glucosamine 1-phosphate; N-acetyl-β-D-glucosamine(anhydrous)-N-acetylmuramate; N-Acetylmuramate 6-phosphate; Protein; Uridine diphosphate-N-acetylglucosamine; Uridine triphosphate; Water

Summary:
Most bacteria, including Escherichia coli, are composed of murein which protects and stabilizes the cell wall. Over half of the murein is broken down by Escherichia coli and recycled for the next generation. The main muropeptide is GlcNAc-anhydro-N-acetylmuramic acid (anhMurNAc)-l-Ala-γ-d-Glu-meso-Dap-d-Ala which enters the cytoplasm by AmpG protein. The peptide is then released from the muropeptide. 1,6-Anhydro-N-acetylmuramic acid (anhMurNAc) is recycled by its conversion to N-acetylglucosamine-phosphate (GlcNAc-P). The sugar is phosphorylated by anhydro-N-acetylmuramic acid kinase (AnmK) to produce MurNAc-P. Etherase cleaves MurNAc-P to produce N-acetyl-D-glucosamine 6-phosphate. The product can undergo further degradation or be recycled into peptidoglycan monomers. The pathway's final product is a peptidoglycan biosynthesis precursor, UDP-N-acetyl-α-D-muramate. The enzyme muropeptide ligase (mpl), attaches the recovered Ala-Glu-DAP tripeptide to the precursor UDP-N-acetyl-α-D-muramate to return to the peptide to the peptidoglycan biosynthetic pathway to synthesize the cell wall.

Pathway: 1,6-Anhydro-N-acetylmuramic Acid Recycling (PW499699)